Fe-Mo cofactor biosynthesis in Sphaerotilus natans subsp. natans DSM 6575

Class: Cofactor biosynthesis. Proteins placed by automatic annotation (unreviewed entries).

Other members. Genes: X805_31750 (A0A059KIF8), X805_35100 (A0A059KIH8), X805_26810 (A0A059KJW8)
